# Taurine and hypotaurine metabolism - Bacillus mojavensis
KEGG pathway bmoj00430
Organism: Bacillus mojavensis (Prokaryotes > Bacteria > Bacilli > Bacillus)
Genes are placed on KEGG's reference pathway by orthology. The organism may not use every step.
Class: Metabolism > Metabolism of other amino acids

[Phosphate acetyltransferase-acetate kinase pathway, acetyl-CoA => acetate (module M00579, complete in this genome)]
1. Acetyl-CoA <=> Acetyl phosphate. Acetyl-CoA + Orthophosphate <=> CoA + Acetyl phosphate (R00230, EC 2.3.1.8). Catalysed by phosphate acetyltransferase: pta (HC660_36740).
2. Acetyl phosphate <=> Acetate. ATP + Acetate <=> ADP + Acetyl phosphate (R00315, EC 2.7.2.1). Catalysed by acetate kinase: ackA (HC660_28130).

[Further reactions]
* L-Cysteine => 3-Sulfino-L-alanine. L-Cysteine + Oxygen <=> 3-Sulfino-L-alanine (R00893, EC 1.13.11.20). Catalysed by cysteine dioxygenase: cdoA (HC660_29940).
* L-Glutamate => 2-Oxoglutarate. L-Glutamate + NAD+ + H2O <=> 2-Oxoglutarate + Ammonia + NADH + H+ (R00243, EC 1.4.1.2). Catalysed by glutamate dehydrogenase: gudB (HC660_21770), rocG (HC660_36880).
* Taurine => 5-L-Glutamyl-taurine. (5-L-Glutamyl)-peptide + Taurine <=> Peptide + 5-L-Glutamyl-taurine (R01687, EC 2.3.2.2). Catalysed by gamma-glutamyltranspeptidase / glutathione hydrolase: ggt (HC660_18990).
* Taurine + Pyruvate <=> Sulfoacetaldehyde + L-Alanine (R05652, EC 2.6.1.77). Catalysed by taurine-pyruvate aminotransferase: yhxA (HC660_09850).
* L-Alanine <=> Pyruvate. L-Alanine + NAD+ + H2O <=> Pyruvate + Ammonia + NADH + H+ (R00396, EC 1.4.1.1). Catalysed by alanine dehydrogenase: ald (HC660_30780).

[Modules complete in this genome]
* Phosphate acetyltransferase-acetate kinase pathway, acetyl-CoA => acetate (M00579)
